Pathway: Biosynthesis of type II polyketide products - Streptomyces nitrosporeus
KEGG pathway snk01057
Organism: Streptomyces nitrosporeus (Prokaryotes > Bacteria > Actinomycetota > Streptomyces)
The steps and any description are KEGG's general ones. This genome's genes are matched to them by orthology.
Class: Metabolism > Metabolism of terpenoids and polyketides

Reactions
- Pretetramid => 6-Methylpretetramide. S-Adenosyl-L-methionine + Pretetramid <=> S-Adenosyl-L-homocysteine + 6-Methylpretetramide (R09189, EC 2.1.1.-). Catalysed by C-methyltransferase: CP967_32665.
- 7,9,12-Octaketide intermediate 3 => Octaketide bicyclic intermediate. 7,9,12-Octaketide intermediate 3 <=> Octaketide bicyclic intermediate + H2O (R09305, EC 4.-.-.-). Catalysed by cyclase: CP967_06770, CP967_10405.

Compounds on the reference map, across all species
FMN; Doxorubicin; Reduced FMN; Daunorubicin; Anhydrotetracycline; 5a,11a-Dehydrotetracycline; Tetracycline; Chlortetracycline; Oxytetracycline; 4-Keto-anhydrotetracycline; 4-Hydroxy-6-methylpretetramide; 6-Methylpretetramide; 4-Amino-anhydrotetracycline; Actinorhodin; Granaticin; Tetracenomycin C; Tetracenomycin F2; Tetracenomycin F1; Tetracenomycin D3; Tetracenomycin B3; Tetracenomycin E; Tetracenomycin A2; Tetracenomycin F1 methylester; Decarboxytetracenomycin F1; Tetracenomycin D3 methylester; Tetracenomycin D1; Tetracenomycin B1; Tetracenomycin B2; 8-Demethyltetracenomycin C; Tetracenomycin X; Elloramycin A; 4-Demethylpremithramycinone; Premithramycinone; Premithramycin A1; Premithramycin A2'; Premithramycin A3'; Premithramycin A3; Premithramycin B; Mithramycin; Dehydrorabelomycin; Kinobscurinone; Stealthin C; Prekinamycin; Kinamycin D; Jadomycin B; Tetrangomycin; Tetrangulol; 8-O-Methyltetrangulol; 19-Hydroxytetrangulol; 19-Hydroxy-8-O-methyltetrangulol; PD116740; Rabelomycin; Urdamycinone B; 100-1; Urdamycin B; 104-2; 100-2; 124-1; Urdamycinone F; Urdamycin F; Aquayamycin; Urdamycin A; Urdamycin G; Methyl nogalonate; Nogalonate; Auraviketone; Dihydro-NAME; Auramycinone; 12-Deoxyaklanonic acid; Aklanonate; Methyl aklanonate; Aklaviketone; Aklavinone; epsilon-Rhodomycinone; Rhodomycin D; 10-Carboxy-13-deoxycarminomycin; 13-Deoxycarminomycin; 13-Deoxydaunorubicin; 13-Dihydrodaunorubicin; 13-Dihydrocarminomycin; Carminomycin; (13S)-13-Dihydrodaunorubicin; (S)-DNPA; 6-Deoxydihydrokalafungin; Dihydrokalafungin; Medermycin; Fridamycin E; Nonaketamide monocyclic intermediate; Nonaketamide tricyclic intermediate; Pretetramid; 5a,11a-Dehydrooxytetracycline; 7,9,12-Octaketide intermediate 3; 7,9,12-Decaketide intermediate 3; 7,9,12-Decaketide intermediate 6; 7,12-Decaketide intermediate 1; 9,14-Decaketide intermediate 1; Octaketide bicyclic intermediate; (S)-Chiral alcohol; (R)-Chiral alcohol; (S)-Hemiketal; (R)-Hemiketal; DHKred-OH; Dihydrogranaticin; Dihydrokalafungin dihydroquinone form; Deoxynogalonate; Nogalaviketone; Nogalavinone; 1-OH-Nogalamycinone; Nogalamycin; Aclacinomycin T; Aclacinomycin S; Aclacinomycin N; Aclacinomycin A; Aclacinomycin Y; epsilon-Rhodomycin T; 15-Demethoxy-epsilon-rhodomycin; beta-Rhodomycin; UWM6; 2,3-Dehydro-UWM6; Jadomycin A; C1'-C9-Glycosylated UWM6; 11-Deoxylandomycinone; Landomycin H; Landomycin D; Landomycin E; Decaketide tricyclic intermediate; 3A-Deolivosylpremithramycin B; Mithramycin DK; 8-D-Olivosyl-landomycin; Landomycin A; Landomycin B; Landomycin J; (R)-DNPA; 15-Demethylaclacinomycin T; 8-Demethyl-8-alpha-L-rhamnosyltetracenomycin C; 8-Demethyl-8-(2-O-methyl-alpha-L-rhamnosyl)tetracenomycin C; 8-Demethyl-8-(2,3-di-O-methyl-alpha-L-rhamnosyl)tetracenomycin C; 8-Demethyl-8-(2,3,4-tri-O-methyl-alpha-L-rhamnosyl)tetracenomycin C

Related pathways
- Tetracycline biosynthesis; Biosynthesis of type II polyketide backbone
